Organism: Lolium perenne
Source: MapMan bin assignment (PLAZA 5.0)

Writer component BMI1 (5):
V3.Lp_chr4_0G9374 V3.Lp_chr5_0G1520 V3.Lp_chr4_0G3638 V3.Lp_chr4_0G5732 V3.Lp_chr4_0G5718

Writer component RING1 (3):
V3.Lp_chr3_0G18836, V3.Lp_chr3_0G19104, V3.Lp_chr4_0G17048

Component LHP1 (1):
V3.Lp_chr1_0G6728

LHP1-regulatory component ELP1 (1):
V3.Lp_chr5_0G10188

MapMan bin: Chromatin organisation > post-translational histone modification > PRC1 bifunctional histone ubiquitination and methylation reader complex > core components
Identifier: 12.3.6.1
Parent bin: Chromatin organisation > post-translational histone modification > PRC1 bifunctional histone ubiquitination and methylation reader complex
Child terms with annotated genes: Chromatin organisation > post-translational histone modification > PRC1 bifunctional histone ubiquitination and methylation reader complex > core components > modification writer component BMI1 (5); Chromatin organisation > post-translational histone modification > PRC1 bifunctional histone ubiquitination and methylation reader complex > core components > modification writer component RING1 (3); Chromatin organisation > post-translational histone modification > PRC1 bifunctional histone ubiquitination and methylation reader complex > core components > modification reader component LHP1 (1); Chromatin organisation > post-translational histone modification > PRC1 bifunctional histone ubiquitination and methylation reader complex > core components > LHP1-regulatory component ELP1 (1)
